A KEGG organism pathway
Organism: Staphylococcus hominis (Prokaryotes > Bacteria > Bacilli > Staphylococcus)
The steps and any description are KEGG's general ones. This genome's genes are matched to them by orthology.

Reactions:
* D-Glucose 1-phosphate <=> D-Glucose 6-phosphate (R08639, EC 5.4.2.2). Catalysed by phosphoglucomutase: EGX58_05340.
* 1D-myo-Inositol 3-phosphate => myo-Inositol. 1D-myo-Inositol 3-phosphate + H2O <=> myo-Inositol + Orthophosphate (R01187, EC 3.1.3.25). Catalysed by myo-inositol-1(or 4)-monophosphatase: EGX58_01160, EGX58_07240.
* D-Glucose => D-Glucose 6-phosphate. ATP + D-Glucose <=> ADP + D-Glucose 6-phosphate (R00299, EC 2.7.1.2). Catalysed by glucokinase: EGX58_10265.

This pathway is Streptomycin biosynthesis - Staphylococcus hominis.
KEGG pathway shom00521
Class: Metabolism > Biosynthesis of other secondary metabolites
